One subsystem of EMBL GEMs Henriciella aquimarina LMG 24711, a genome-scale metabolic model of Henriciella aquimarina LMG 24711: 4 reactions and 5 genes.
The model file names no subsystems; reactions are grouped by the subsystem or pathway that their identifiers have in BiGG, VMH, KEGG or MetaCyc, so a group may be only a fragment of its pathway.

- L-Malate + NADP+ → CO2 + NADPH + Pyruvate in the cytosol. Malic enzyme (NADP) (EC 1.1.1.40), encoded by WP_084395770.1.
- H2O + Diphosphate → H+ + 2 Phosphate in the cytosol. Inorganic diphosphatase (EC 3.6.1.1), encoded by WP_084395735.1 or WP_084395973.1 or WP_084399587.1.
- H2O + Inorganic triphosphate → H+ + Phosphate + Diphosphate in the cytosol. Inorganic triphosphatase (EC 3.6.1.25), encoded by WP_084395973.1 or WP_084399587.1.
- CO2 + H2O + Phosphoenolpyruvate → H+ + Oxaloacetate + Phosphate in the cytosol. Phosphoenolpyruvate carboxylase (EC 4.1.1.31), encoded by WP_084396691.1.

Genes: WP_084395770.1, WP_084395735.1, WP_084395973.1, WP_084399587.1, WP_084396691.1

Subsystem: Anaplerotic Reactions